KBase model GCF_000319385.1: Pyrimidine metabolism
Organism: Candidatus Endolissoclinum faulkneri L2
25 reactions and 21 genes.
The model file names no subsystems; reactions are grouped by the subsystem or pathway that their identifiers have in BiGG, VMH, KEGG or MetaCyc, so a group may be only a fragment of its pathway.

1. ATP:CMP phosphotransferase, EC 2.7.4.14, 2.7.4.25
   ATP + CMP + H+ <=> ADP + CDP  (cytosol)
   Genes: A1OE_RS03750

2. ATP:CDP phosphotransferase, EC 2.7.4.6
   ATP + CDP <=> ADP + CTP  (cytosol)
   Genes: A1OE_RS03710

3. UTP:ammonia ligase(ADP-forming), EC 6.3.4.2
   ATP + NH3 + UTP <=> ADP + Phosphate + CTP + 2 H+  (cytosol)
   Genes: A1OE_RS01795

4. CTP aminohydrolase, EC 3.5.4.13
   H2O + CTP + H+ => NH3 + UTP  (cytosol)
   Genes: A1OE_RS00175

5. UTP:L-glutamine amido-ligase (ADP-forming), EC 6.3.4.2
   H2O + ATP + L-Glutamine + UTP => ADP + Phosphate + L-Glutamate + CTP + 2 H+  (cytosol)
   Genes: A1OE_RS01795

6. 2'-Deoxyuridine 5'-triphosphate:oxydized-thioredoxin 2'-oxidoreductase, EC 1.17.4.2
   CTP + trdrd => H2O + dCTP + trdox  (cytosol)

7. ATP:dCDP phosphotransferase, EC 2.7.4.6
   ATP + dCDP <=> ADP + dCTP  (cytosol)
   Genes: A1OE_RS03710

8. dCTP aminohydrolase, EC 3.5.4.13
   H2O + H+ + dCTP => NH3 + dUTP  (cytosol)
   Genes: A1OE_RS00175

9. ATP:dUDP phosphotransferase, EC 2.7.4.6
   ATP + dUDP <=> ADP + dUTP  (cytosol)
   Genes: A1OE_RS03710

10. dUTP nucleotidohydrolase, EC 3.6.1.19, 3.6.1.23
   H2O + dUTP => PPi + 2 H+ + dUMP  (cytosol)
   Genes: A1OE_RS02700

11. 5,10-Methylenetetrahydrofolate:dUMP C-methyltransferase, EC 2.1.1.45
   5-10-Methylenetetrahydrofolate + dUMP => dTMP + Dihydrofolate  (cytosol)

12. ATP:dTMP phosphotransferase, EC 2.7.4.12, 2.7.4.13, 2.7.4.9
   ATP + H+ + dTMP <=> ADP + dTDP  (cytosol)
   Genes: A1OE_RS03525

13. ATP:dTDP phosphotransferase, EC 2.7.4.6
   ATP + dTDP <=> ADP + TTP  (cytosol)
   Genes: A1OE_RS03710

14. NADPH:oxidized-thioredoxin oxidoreductase, EC 1.6.4.5, 1.8.1.9
   NADPH + H+ + trdox <=> NADP + trdrd  (cytosol)
   Genes: A1OE_RS03460 and A1OE_RS03830

15. ATP:UDP phosphotransferase, EC 2.7.4.6
   ATP + UDP <=> ADP + UTP  (cytosol)
   Genes: A1OE_RS03710

16. ATP:dCMP phosphotransferase, EC 2.7.4.14, 2.7.4.25
   ATP + H+ + dCMP <=> ADP + dCDP  (cytosol)
   Genes: A1OE_RS03750

17. Orotidine-5'-phosphate:diphosphate phospho-alpha-D-ribosyl-transferase, EC 2.4.2.10
   PRPP + Orotate => PPi + H+ + Orotidylic acid  (cytosol)
   Genes: A1OE_RS01115

18. orotidine-5'-phosphate carboxy-lyase (UMP-forming), EC 4.1.1.23
   H+ + Orotidylic acid => CO2 + UMP  (cytosol)
   Genes: A1OE_RS03130

19. ATP:UMP phosphotransferase, EC 2.7.4.14, 2.7.4.22, 2.7.4.4
   ATP + H+ + UMP => ADP + UDP  (cytosol)

20. (S)-Dihydroorotate amidohydrolase, EC 3.5.2.3
   H2O + S-Dihydroorotate <=> H+ + N-Carbamoyl-L-aspartate  (cytosol)
   Genes: A1OE_RS01750 and A1OE_RS03845

21. ITP:cytidine 5'-phosphotransferase, EC 2.7.1.48
   ITP + Cytidine <=> CMP + H+ + IDP  (cytosol)
   Genes: A1OE_RS03750

22. uracil hydro-lyase (adding D-ribose 5-phosphate;pseudouridine-5'-phosphate-forming), EC 3.2.-.-, 4.2.1.70
   Uracil + ribose-5-phosphate => H2O + Pseudouridine 5'-phosphate  (cytosol)
   Genes: (A1OE_RS01080 and A1OE_RS00220) or (A1OE_RS02830 and A1OE_RS03970 and A1OE_RS00140)

23. P1,P4-bis(5'-uridyl)-tetraphosphate uridylohydrolase, EC 3.6.1.17
   H2O + UppppU => UTP + H+ + UMP  (cytosol)
   Genes: A1OE_RS00550

24. hydrogen-carbonate:L-glutamine amido-ligase (ADP-forming, carbamate-phosphorylating), EC 6.3.5.5
   H2O + 2 ATP + L-Glutamine + H2CO3 => 2 ADP + Phosphate + L-Glutamate + 2 H+ + Carbamoylphosphate  (cytosol)
   Genes: A1OE_RS00860 and A1OE_RS00865

25. Carbamoyl-phosphate:L-aspartate carbamoyltransferase, EC 2.1.3.2
   L-Aspartate + Carbamoylphosphate => Phosphate + H+ + N-Carbamoyl-L-aspartate  (cytosol)
   Genes: A1OE_RS03840

Genes: A1OE_RS03750, A1OE_RS03710, A1OE_RS03130, A1OE_RS01115, A1OE_RS01750, A1OE_RS03845, A1OE_RS01080, A1OE_RS00220, A1OE_RS02830, A1OE_RS03970, A1OE_RS00140, A1OE_RS01795, A1OE_RS03840, A1OE_RS00550, A1OE_RS00175, A1OE_RS00860, A1OE_RS00865, A1OE_RS02700, A1OE_RS03525, A1OE_RS03460, A1OE_RS03830